74940 (GEMsforTrophicLevels): Pentose and glucuronate interconversions
Organism: Oncorhynchus tshawytscha
19 reactions and 42 genes.

1. HMR_4592, EC 1.1.1.21
   D-xylose + H+ + NADPH <-> NADP+ + xylitol  (cytosol)
   Genes: ENSOTSG00005002507 or LOC112216839 or LOC112214368 or ENSOTSG00005005929 or LOC112214369 or ENSOTSG00005012442 or ENSOTSG00005018404 or ENSOTSG00005018546 or ENSOTSG00005019674 or ENSOTSG00005021249 or ENSOTSG00005023504 or zgc:101765 or LOC112227208 or zgc:56622 or akr1a1a or ENSOTSG00005046430

2. HMR_4591, EC 1.1.1.15
   NAD+ + xylitol -> H+ + L-xylulose + NADH  (cytosol)
   Genes: ENSOTSG00005000113 or ENSOTSG00005006803 or ENSOTSG00005007605 or ENSOTSG00005020776 or ENSOTSG00005020930 or LOC112223102 or ENSOTSG00005033094
   Evidence: PMID 13373783

3. HMR_4590, EC 1.1.1.10
   H+ + L-xylulose + NADPH -> NADP+ + xylitol  (cytosol)
   Genes: dcxr
   Evidence: PMID 28341, 4397414, 6821187

4. HMR_4593, EC 1.1.1.9
   NAD+ + xylitol -> D-xylulose + H+ + NADH  (cytosol)
   Genes: sord or ENSOTSG00005024099 or LOC112235722

5. HMR_4595, EC 2.7.1.17
   ADP + D-xylulose-5-phosphate + H+ <-> ATP + D-xylulose  (cytosol)
   Genes: xylb

6. D-xylose aldose-ketose-isomerase, EC 5.3.1.5
   D-xylose <-> D-xylulose  (cytosol)

7. HMR_8342
   H+ + L-xylulose + NADH <-> L-arabitol + NAD+  (cytosol)

8. HMR_8353
   3-dehydro-L-gulonate + H+ <-> CO2 + L-xylulose  (cytosol)

9. HMR_4594, EC 1.1.1.179
   D-xylose + NADP+ -> D-xylonolactone + H+ + NADPH  (cytosol)
   Genes: LOC112238788 or ENSOTSG00005011239 or ENSOTSG00005029342 or ENSOTSG00005029345 or ENSOTSG00005040741 or LOC112235746

10. D-xylose:NAD+ 1-oxidoreductase, EC 1.1.1.121, 1.1.1.175
   D-xylose + NAD+ <-> D-xylonolactone + H+ + NADH  (cytosol)

11. HMR_8341, EC 1.1.1.21, 1.1.1.2
   H+ + L-arabinose + NADPH -> L-arabitol + NADP+  (cytosol)
   Genes: ENSOTSG00005002507 or LOC112216839 or LOC112214368 or ENSOTSG00005005929 or LOC112214369 or ENSOTSG00005008790 or ENSOTSG00005018404 or ENSOTSG00005018546 or ENSOTSG00005019674 or ENSOTSG00005021154 or ENSOTSG00005023504 or zgc:56622 or akr1a1a or ENSOTSG00005046430

12. HMR_8344
   glucuronate + H+ + NADPH <-> L-gulonate + NADP+  (endoplasmic reticulum)
   Genes: ENSOTSG00005008790 or ENSOTSG00005021154

13. HMR_8352
   3-dehydro-L-gulonate + H+ + NADH <-> L-gulonate + NAD+  (cytosol)
   Genes: ENSOTSG00005006849 or cryl1

14. HMR_6537, EC 1.1.1.2
   glucuronate + H+ + NADPH <-> L-gulonate + NADP+  (cytosol)
   Genes: ENSOTSG00005008790 or ENSOTSG00005021154
   Evidence: PMID 1748675

15. HMR_8726
   ATP + D-ribulose -> ADP + H+ + ribulose-5-phosphate  (cytosol)
   Genes: ENSOTSG00005014485 or rbks

16. HMR_8727, EC 2.4.1.117
   H2O + UDP-glucuronate -> D-glucuronate 1-phosphate + 2 H+ + UMP  (cytosol)
   Genes: alg5

17. HMR_8728
   D-glucuronate 1-phosphate + H2O -> glucuronate + Pi  (cytosol)

18. ATP:D-glucuronate 1-phosphotransferase, EC 2.7.1.43
   ATP + glucuronate <-> ADP + D-glucuronate 1-phosphate  (cytosol)

19. HMR_8729, EC 4.1.1.35
   H2O + UDP-glucuronate -> glucuronate + H+ + UDP  (cytosol)
   Genes: uxs1

Genes: dcxr, ENSOTSG00005000113, ENSOTSG00005006803, ENSOTSG00005007605, ENSOTSG00005020776, ENSOTSG00005020930, LOC112223102, ENSOTSG00005033094, ENSOTSG00005002507, LOC112216839, LOC112214368, ENSOTSG00005005929, LOC112214369, ENSOTSG00005012442, ENSOTSG00005018404, ENSOTSG00005018546, ENSOTSG00005019674, ENSOTSG00005021249, ENSOTSG00005023504, zgc:101765, LOC112227208, zgc:56622, akr1a1a, ENSOTSG00005046430, sord, ENSOTSG00005024099, LOC112235722, LOC112238788, ENSOTSG00005011239, ENSOTSG00005029342, ENSOTSG00005029345, ENSOTSG00005040741, LOC112235746, xylb, ENSOTSG00005008790, ENSOTSG00005021154, ENSOTSG00005006849, cryl1, ENSOTSG00005014485, rbks, alg5, uxs1